Vitamins and Cofactor Biosynthesis in Actinomadura latina NBRC 106108
Subsystem of EMBL GEMs Actinomadura latina NBRC 106108, a genome-scale metabolic model of Actinomadura latina NBRC 106108. It holds 7 reactions and 5 genes.
The model file names no subsystems; reactions are grouped by the subsystem or pathway that their identifiers have in BiGG, VMH, KEGG or MetaCyc, so a group may be only a fragment of its pathway.

reaction | equation | compartment | EC | gene rule | PMID
Acyl Carrier Protein Synthase | Coenzyme A + H2O => 2 H+ + Pantetheine 4'-phosphate + Adenosine 3',5'-bisphosphate | cytosol | 3.6.1.- | WP_067630048.1 | -
Hydroxymethylpyrimidine kinase (CTP) | 4-Amino-5-hydroxymethyl-2-methylpyrimidine + CTP => 4-Amino-2-methyl-5-phosphomethylpyrimidine + CDP + H+ | cytosol | - | WP_067632167.1 | -
Hydroxymethylpyrimidine kinase (UTP) | 4-Amino-5-hydroxymethyl-2-methylpyrimidine + UTP => 4-Amino-2-methyl-5-phosphomethylpyrimidine + H+ + UDP | cytosol | - | WP_067632167.1 | -
Hydroxymethylpyrimidine kinase (GTP) | 4-Amino-5-hydroxymethyl-2-methylpyrimidine + GTP => 4-Amino-2-methyl-5-phosphomethylpyrimidine + GDP + H+ | cytosol | - | WP_067632167.1 | -
2C-methyl-D-erythritol 2,4 cyclodiphosphate dehydratase | 2-C-methyl-D-erythritol 2,4-cyclodiphosphate + H+ + Ferredoxin (reduced form 4:2) => 1-hydroxy-2-methyl-2-(E)-butenyl 4-diphosphate + H2O + Ferredoxin (oxidized form 4:2) | cytosol | - | WP_067632043.1 | -
5,10-methylenetetrahydrofolate reductase (FADH2) | Flavin adenine dinucleotide reduced + H+ + 5,10-Methylenetetrahydrofolate => 5-Methyltetrahydrofolate + Flavin adenine dinucleotide oxidized | cytosol | 1.7.99.5 | WP_067629254.1 | -
Phosphopantothenate-cysteine ligase | D-4'-Phosphopantothenate + CTP + L-Cysteine => N-((R)-4-Phosphopantothenoyl)-L-cysteine + CDP + H+ + Phosphate | cytosol | 6.3.2.5 | WP_067631340.1 | -